Molybdopterin biosynthesis in Parasphingopyxis algicola JCM 31719

Genome GCF_013378075.1 (Alphaproteobacteria); 8 of 12 orthologous groups present.

- MoaA, GTP 3',8-cyclase MoaA (COG2896; EC 4.1.99.22): HFP57_RS03820 (WP_176868556.1, 339 aa)
- MoaC, Molybdenum cofactor biosynthesis enzyme MoaC (COG0315; EC 4.6.1.17): HFP57_RS04490 (WP_176868671.1, 156 aa)
- MoaE, Molybdopterin synthase catalytic subunit MoaE (COG0314; EC 2.8.1.12): HFP57_RS06155 (WP_176868967.1, 149 aa)
- MoaD, Molybdopterin synthase sulfur carrier subunit MoaD (COG1977; EC 2.8.1.12): HFP57_RS06160 (WP_176868968.1, 85 aa)
- MobA, Molybdopterin-guanine dinucleotide biosynthesis protein A (COG0746; EC 2.7.7.77): HFP57_RS16880 (WP_176870888.1, 178 aa)
- ThiF, Molybdopterin biosynthesis adenylyltransferase (COG0476; EC 2.7.7.80): HFP57_RS04930 (WP_176868748.1, 250 aa)
- MoeA, Molybdopterin Mo-transferase (COG0303; EC 2.10.1.1): HFP57_RS04495 (WP_176868672.1, 395 aa)
- MoaB, Molybdopterin adenylyltransferase MoaB/MogA (COG0521; EC 2.7.7.75): HFP57_RS04370 (WP_176868649.1, 175 aa)
Not found in this genome: ModA (COG0725), ModB (COG4149), ModC (COG4148), MobB (COG1763)
